Mesoplasma florum BARC 787

Carbohydrate-active enzymes of this genome, by CAZy family (locus or protein name [GenBank protein]).
Taxonomy ID: 2151
Lineage: cellular organisms; Bacteria; Bacillati; Mycoplasmatota; Mollicutes; Entomoplasmatales; Entomoplasmataceae; Mesoplasma
Glycoside Hydrolases (GH) in 5 proteins; GlycosylTransferases (GT) in 1 proteins; Carbohydrate Esterases (CE) in 1 proteins

GH13
  CG002_02540 [AVN65226.1]
GH29
  CG002_01500 [AVN65036.1]
GH32
  CG002_02725 [AVN65251.1]
  CG002_02665 [AVN65240.1]
GH170
  CG002_01505 [AVN65037.1]
GTnc
  CG002_02925 [AVN65291.1]
CE9
  CG002_03385 (NagA) [AVN65381.1]